Peptidoglycan biosynthesis in Variibacter gotjawalensis

Class: Cell wall biogenesis. Proteins placed by automatic annotation (unreviewed entries).

Member: D-alanine--D-alanine ligase (EC 6.3.2.4). Genes: ddlB (GJW-30_1_01849, A0A0S3PTN8)
  2 D-alanine + ATP = D-alanyl-D-alanine + ADP + phosphate + H(+) [RHEA:11224]
Member: UDP-N-acetylmuramate dehydrogenase (EC 1.3.1.98). Genes: murB (GJW-30_1_01846, A0A0S3PTU8)
  UDP-N-acetyl-alpha-D-muramate + NADP(+) = UDP-N-acetyl-3-O-(1-carboxyvinyl)-alpha-D-glucosamine + NADPH + H(+) [RHEA:12248]
Member: glutamate racemase (EC 5.1.1.3). Genes: murI (GJW-30_1_02303, A0A0S3PUX5)
  L-glutamate = D-glutamate [RHEA:12813]
Member: UDP-N-acetylmuramoyl-L-alanine--D-glutamate ligase (EC 6.3.2.9). Genes: murD (GJW-30_1_01842, A0A0S3PTN3)
  UDP-N-acetyl-alpha-D-muramoyl-L-alanine + D-glutamate + ATP = UDP-N-acetyl-alpha-D-muramoyl-L-alanyl-D-glutamate + ADP + phosphate + H(+) [RHEA:16429]
Member: UDP-N-acetylglucosamine 1-carboxyvinyltransferase (EC 2.5.1.7). Genes: murA (GJW-30_1_00982, A0A0S3PRD8)
  phosphoenolpyruvate + UDP-N-acetyl-alpha-D-glucosamine = UDP-N-acetyl-3-O-(1-carboxyvinyl)-alpha-D-glucosamine + phosphate [RHEA:18681]
Member: UDP-N-acetylmuramate--L-alanine ligase (EC 6.3.2.8). Genes: murC (GJW-30_1_01845, A0A0S3PTU6)
  UDP-N-acetyl-alpha-D-muramate + L-alanine + ATP = UDP-N-acetyl-alpha-D-muramoyl-L-alanine + ADP + phosphate + H(+) [RHEA:23372]
Member: UDP-N-acetylmuramoyl-L-alanyl-D-glutamate--2,6-diaminopimelate ligase (EC 6.3.2.13). Genes: murE (GJW-30_1_01839, A0A0S3PTV2)
  UDP-N-acetyl-alpha-D-muramoyl-L-alanyl-D-glutamate + meso-2,6-diaminopimelate + ATP = UDP-N-acetyl-alpha-D-muramoyl-L-alanyl-gamma-D-glutamyl-meso-2,6-diaminopimelate + ADP + phosphate + H(+) [RHEA:23676]
Member: peptidoglycan glycosyltransferase (EC 2.4.99.28). Genes: pbpG (GJW-30_1_00228, A0A0S3PP59), pbpF_1 (GJW-30_1_01163, A0A0S3PRY3), pbpF_2 (GJW-30_1_02958, A0A0S3PWV1), mrcA (GJW-30_1_03419, A0A0S3PY52), pbpF_3 (GJW-30_1_03811, A0A0S3PZ92)
  [GlcNAc-(1->4)-Mur2Ac(oyl-L-Ala-gamma-D-Glu-L-Lys-D-Ala-D-Ala)](n)-di-trans,octa-cis-undecaprenyl diphosphate + beta-D-GlcNAc-(1->4)-Mur2Ac(oyl-L-Ala-gamma-D-Glu-L-Lys-D-Ala-D-Ala)-di-trans,octa-cis-undecaprenyl diphosphate = [GlcNAc-(1->4)-Mur2Ac(oyl-L-Ala-gamma-D-Glu-L-Lys-D-Ala-D-Ala)](n+1)-di-trans,octa-cis-undecaprenyl diphosphate + di-trans,octa-cis-undecaprenyl diphosphate + H(+) [RHEA:23708]
Member: UDP-N-acetylmuramoyl-tripeptide--D-alanyl-D-alanine ligase (EC 6.3.2.10). Genes: murF (GJW-30_1_01840, A0A0S3PTR4)
  D-alanyl-D-alanine + UDP-N-acetyl-alpha-D-muramoyl-L-alanyl-gamma-D-glutamyl-meso-2,6-diaminopimelate + ATP = UDP-N-acetyl-alpha-D-muramoyl-L-alanyl-gamma-D-glutamyl-meso-2,6-diaminopimeloyl-D-alanyl-D-alanine + ADP + phosphate + H(+) [RHEA:28374]
Member: phospho-N-acetylmuramoyl-pentapeptide-transferase (EC 2.7.8.13). Genes: mraY (GJW-30_1_01841, A0A0S3PU05)
  UDP-N-acetyl-alpha-D-muramoyl-L-alanyl-gamma-D-glutamyl-meso-2,6-diaminopimeloyl-D-alanyl-D-alanine + di-trans,octa-cis-undecaprenyl phosphate = di-trans,octa-cis-undecaprenyl diphospho-N-acetyl-alpha-D-muramoyl-L-alanyl-D-glutamyl-meso-2,6-diaminopimeloyl-D-alanyl-D-alanine + UMP [RHEA:28386]
Member: undecaprenyldiphospho-muramoylpentapeptide beta-N-acetylglucosaminyltransferase (EC 2.4.1.227). Genes: murG (GJW-30_1_01844, A0A0S3PTM6)
  di-trans,octa-cis-undecaprenyl diphospho-N-acetyl-alpha-D-muramoyl-L-alanyl-D-glutamyl-meso-2,6-diaminopimeloyl-D-alanyl-D-alanine + UDP-N-acetyl-alpha-D-glucosamine = di-trans,octa-cis-undecaprenyl diphospho-[N-acetyl-alpha-D-glucosaminyl-(1->4)]-N-acetyl-alpha-D-muramoyl-L-alanyl-D-glutamyl-meso-2,6-diaminopimeloyl-D-alanyl-D-alanine + UDP + H(+) [RHEA:31227]
Other members. Genes: ybiS_1 (GJW-30_1_00036, A0A0S3PNN0), GJW-30_1_00265 (A0A0S3PP87), erfK_1 (GJW-30_1_00349, A0A0S3PPK0), ynhG_1 (GJW-30_1_00647, A0A0S3PQH6), GJW-30_1_00737 (A0A0S3PQK5), ykuD (GJW-30_1_01096, A0A0S3PRI8), GJW-30_1_01241 (A0A0S3PRZ9), GJW-30_1_01240 (A0A0S3PS38), erfK_2 (GJW-30_1_01229, A0A0S3PSA2), ybiS_2 (GJW-30_1_01481, A0A0S3PSQ9), GJW-30_1_01861 (A0A0S3PTW3), GJW-30_1_02079 (A0A0S3PUC0), murJ (GJW-30_1_02198, A0A0S3PUM7), dacA (GJW-30_1_03016, A0A0S3PX17), GJW-30_1_03123 (A0A0S3PXB5), GJW-30_1_03620 (A0A0S3PYV0), erfK_3 (GJW-30_1_03715, A0A0S3PZ06), ynhG_2 (GJW-30_1_04133, A0A0S3Q040), GJW-30_1_04311 (A0A0S3Q0M5)
